Porphyrin metabolism - Providencia huaxiensis
KEGG pathway prq00860
Organism: Providencia huaxiensis (Prokaryotes > Bacteria > Enterobacteria > Providencia)
Derived from the reference map by orthology, which does not show that the pathway is active here.
Class: Metabolism > Metabolism of cofactors and vitamins

Heme biosynthesis, plants and bacteria, glutamate => heme (module M00121, complete in this genome)
1. L-Glutamate => L-Glutamyl-tRNA(Glu). tRNA(Glu) + L-Glutamate + ATP <=> L-Glutamyl-tRNA(Glu) + Diphosphate + AMP (R05578, EC 6.1.1.17). Catalysed by glutamyl-tRNA synthetase: gltX (CYG50_02300).
2. L-Glutamyl-tRNA(Glu) => (S)-4-Amino-5-oxopentanoate. L-Glutamyl-tRNA(Glu) + NADPH + H+ <=> (S)-4-Amino-5-oxopentanoate + tRNA(Glu) + NADP+ (R04109, EC 1.2.1.70). Catalysed by glutamyl-tRNA reductase: hemA (CYG50_06900).
3. (S)-4-Amino-5-oxopentanoate => 5-Aminolevulinate. 5-Aminolevulinate <=> (S)-4-Amino-5-oxopentanoate (R02272, EC 5.4.3.8). Catalysed by glutamate-1-semialdehyde 2,1-aminomutase: hemL (CYG50_21400).
4. 5-Aminolevulinate => Porphobilinogen. 2 5-Aminolevulinate <=> Porphobilinogen + 2 H2O (R00036, EC 4.2.1.24). Catalysed by porphobilinogen synthase: hemB (CYG50_04940).
5. Porphobilinogen => Hydroxymethylbilane. 4 Porphobilinogen + H2O <=> Hydroxymethylbilane + 4 Ammonia (R00084, EC 2.5.1.61). Catalysed by hydroxymethylbilane synthase: hemC (CYG50_17740).
6. Hydroxymethylbilane => Uroporphyrinogen III. Hydroxymethylbilane <=> Uroporphyrinogen III + H2O (R03165, EC 4.2.1.75). Catalysed by uroporphyrinogen-III synthase: CYG50_17735.
7. Uroporphyrinogen III => Coproporphyrinogen III. Uroporphyrinogen III <=> Coproporphyrinogen III + 4 CO2 (R03197, EC 4.1.1.37). Catalysed by uroporphyrinogen decarboxylase: hemE (CYG50_14075).
8. Coproporphyrinogen III => Protoporphyrinogen IX. Coproporphyrinogen III + Oxygen <=> Protoporphyrinogen IX + 2 CO2 + 2 H2O (R03220, EC 1.3.3.3). Catalysed by coproporphyrinogen III oxidase: hemF (CYG50_02160). Alternatively: Coproporphyrinogen III + 2 S-Adenosyl-L-methionine <=> Protoporphyrinogen IX + 2 CO2 + 2 L-Methionine + 2 5'-Deoxyadenosine (R06895, EC 1.3.98.3). Catalysed by oxygen-independent coproporphyrinogen III oxidase: hemN (CYG50_14850).
9. Protoporphyrinogen IX => Protoporphyrin. Protoporphyrinogen IX + 3 Quinone <=> Protoporphyrin + 3 Hydroquinone (R09489, EC 1.3.5.3). Catalysed by menaquinone-dependent protoporphyrinogen oxidase: hemG (CYG50_13135).
10. Protoporphyrin => Heme. Protoporphyrin + Fe2+ <=> Heme + 2 H+ (R00310, EC 4.98.1.1). Catalysed by protoporphyrin/coproporphyrin ferrochelatase: CYG50_21530.

Siroheme biosynthesis, glutamyl-tRNA => siroheme (module M00846, complete in this genome)
1. L-Glutamyl-tRNA(Glu) => (S)-4-Amino-5-oxopentanoate. Reaction R04109 (hemA), as in step 2 of module M00121.
2. (S)-4-Amino-5-oxopentanoate => 5-Aminolevulinate. Reaction R02272 (hemL), as in step 3 of module M00121.
3. 5-Aminolevulinate => Porphobilinogen. Reaction R00036 (hemB), as in step 4 of module M00121.
4. Porphobilinogen => Hydroxymethylbilane. Reaction R00084 (hemC), as in step 5 of module M00121.
5. Hydroxymethylbilane => Uroporphyrinogen III. Reaction R03165 (CYG50_17735), as in step 6 of module M00121.
6. Uroporphyrinogen III => Precorrin 2. 2 S-Adenosyl-L-methionine + Uroporphyrinogen III <=> 2 S-Adenosyl-L-homocysteine + Precorrin 2 (R03194, EC 2.1.1.107). Catalysed by uroporphyrin-III C-methyltransferase / precorrin-2 dehydrogenase / sirohydrochlorin ferrochelatase: cobA (CYG50_21010); uroporphyrin-III C-methyltransferase: hemX (CYG50_17730).
7. Precorrin 2 => Sirohydrochlorin. Precorrin 2 + NAD+ <=> Sirohydrochlorin + NADH + H+ (R03947, EC 1.3.1.76). Catalysed by uroporphyrin-III C-methyltransferase / precorrin-2 dehydrogenase / sirohydrochlorin ferrochelatase: cobA.
8. Sirohydrochlorin => Siroheme. Siroheme + 2 H+ <=> Fe2+ + Sirohydrochlorin (R02864, EC 4.99.1.4). Catalysed by uroporphyrin-III C-methyltransferase / precorrin-2 dehydrogenase / sirohydrochlorin ferrochelatase: cobA.

Further reactions
  Hydrogenobyrinate a,c diamide => Cob(II)yrinate a,c diamide. Hydrogenobyrinate a,c diamide + Cobalt ion + ATP + H2O <=> Cob(II)yrinate a,c diamide + Orthophosphate + ADP + H+ (R05227, EC 6.6.1.2). Catalysed by cobaltochelatase CobS: CYG50_01035, CYG50_12690.
  Cob(II)yrinate a,c diamide => Adenosyl cobyrinate a,c diamide. 2 ATP + 2 Cob(II)yrinate a,c diamide + [Reduced NADPH---hemoprotein reductase] <=> 2 Triphosphate + 2 Adenosyl cobyrinate a,c diamide + [Oxidized NADPH---hemoprotein reductase] (R12184, EC 2.5.1.17). Catalysed by cob(I)alamin adenosyltransferase: cobO (CYG50_04890).
  Coproporphyrin III => Fe-coproporphyrin III. Fe-coproporphyrin III + 2 H+ <=> Coproporphyrin III + Fe2+ (R11329, EC 4.99.1.9). Catalysed by protoporphyrin/coproporphyrin ferrochelatase: CYG50_21530.
  Cob(I)yrinate a,c diamide => Adenosyl cobyrinate a,c diamide. Cob(I)yrinate a,c diamide + ATP <=> Adenosyl cobyrinate a,c diamide + Triphosphate (R05220, EC 2.5.1.17). Catalysed by cob(I)alamin adenosyltransferase: cobO.
  Uroporphyrinogen I => Coproporphyrinogen I. Uroporphyrinogen I <=> Coproporphyrinogen I + 4 CO2 (R04972, EC 4.1.1.37). Catalysed by uroporphyrinogen decarboxylase: hemE.
  Fe2+ => Fe3+. Oxygen + 4 Fe2+ + 4 H+ <=> 4 Fe3+ + 2 H2O (R00078, EC 1.16.3.1). Catalysed by bacterioferritin: CYG50_17315.
  Heme => Heme O. Heme + H2O + trans,trans-Farnesyl diphosphate <=> Heme O + Diphosphate (R07411, EC 2.5.1.141). Catalysed by heme o synthase: cyoE (CYG50_11915).
  Cob(I)alamin => Cobamide coenzyme. ATP + Cob(I)alamin <=> Triphosphate + Cobamide coenzyme (R01492, EC 2.5.1.17). Catalysed by cob(I)alamin adenosyltransferase: cobO.
  Cobinamide => Adenosyl cobinamide. ATP + Cobinamide <=> Triphosphate + Adenosyl cobinamide (R07268, EC 2.5.1.17). Catalysed by cob(I)alamin adenosyltransferase: cobO.

Modules complete in this genome
  Heme biosynthesis, plants and bacteria, glutamate => heme (M00121)
  Siroheme biosynthesis, glutamyl-tRNA => siroheme (M00846)
